D-alanine biosynthesis in Lysobacter antibioticus

Class: Amino-acid biosynthesis. Proteins placed by automatic annotation (unreviewed entries).

Sub-pathway: D-alanine from L-alanine
Step 1 of 1: alanine racemase (EC 5.1.1.1). Genes: alr (LA76x_2580, A0A0S2FB39)
  L-alanine = D-alanine [RHEA:20249]
